Ubiquinone and other terpenoid-quinone biosynthesis - Limnoglobus roseus
KEGG pathway lrs00130
Organism: Limnoglobus roseus (Prokaryotes > Bacteria > Planctomycetota > Limnoglobus)
The steps and any description are KEGG's general ones. This genome's genes are matched to them by orthology.
Class: Metabolism > Metabolism of cofactors and vitamins

## Menaquinone biosynthesis, futalosine pathway (module M00930, partly present)
Step 1: Chorismate => 3-[(1-Carboxyvinyl)oxy]benzoate. Chorismate <=> 3-[(1-Carboxyvinyl)oxy]benzoate + H2O (R10666, EC 4.2.1.151). Catalysed by chorismate dehydratase: mqnA (PX52LOC_06008).
Step 2: 3-[(1-Carboxyvinyl)oxy]benzoate => 6-Amino-6-deoxyfutalosine. S-Adenosyl-L-methionine + 3-[(1-Carboxyvinyl)oxy]benzoate + H2O <=> 6-Amino-6-deoxyfutalosine + L-Methionine + HCO3- (R10667, EC 2.5.1.120). Catalysed by aminodeoxyfutalosine synthase: PX52LOC_05718.
Step 3: 6-Amino-6-deoxyfutalosine => Futalosine. 6-Amino-6-deoxyfutalosine + H2O <=> Futalosine + Ammonia (R10695, EC 3.5.4.40). Catalysed by aminodeoxyfutalosine deaminase: PX52LOC_06745.
Step 4: Futalosine => Dehypoxanthine futalosine. Reaction R08587. No gene is listed for this step.
Step 5: Dehypoxanthine futalosine => Cyclic dehypoxanthine futalosine. Dehypoxanthine futalosine + S-Adenosyl-L-methionine <=> Cyclic dehypoxanthine futalosine + 5'-Deoxyadenosine + L-Methionine (R08588, EC 1.21.98.1). Catalysed by cyclic dehypoxanthinyl futalosine synthase: mqnC (PX52LOC_06009).
Step 6: Cyclic dehypoxanthine futalosine => 1,4-Dihydroxy-6-naphthoate. Cyclic dehypoxanthine futalosine <=> 1,4-Dihydroxy-6-naphthoate + Glycerone (R08589, EC 4.1.99.29). Catalysed by 5,8-dihydroxy-2-naphthoate synthase: PX52LOC_00352.

## Further reactions
4-Hydroxybenzoate + all-trans-Polyprenyl diphosphate => 4-Hydroxy-3-polyprenylbenzoate. all-trans-Polyprenyl diphosphate + 4-Hydroxybenzoate <=> 4-Hydroxy-3-polyprenylbenzoate + Diphosphate (R05000, EC 2.5.1.39). Catalysed by 4-hydroxybenzoate polyprenyltransferase: PX52LOC_00661.
2-Methoxy-6-all-trans-polyprenyl-1,4-benzoquinol => 5-Methoxy-2-methyl-3-(all-trans-polyprenyl)benzene-1,4-diol. S-Adenosyl-L-methionine + 2-Methoxy-6-all-trans-polyprenyl-1,4-benzoquinol <=> S-Adenosyl-L-homocysteine + 5-Methoxy-2-methyl-3-(all-trans-polyprenyl)benzene-1,4-diol (R09737, EC 2.1.1.201). Catalysed by demethylmenaquinone methyltransferase / 2-methoxy-6-polyprenyl-1,4-benzoquinol methylase: PX52LOC_04896.
Demethylmenaquinol => Menaquinol. Demethylmenaquinol + S-Adenosyl-L-methionine <=> Menaquinol + S-Adenosyl-L-homocysteine (R09736, EC 2.1.1.163). Catalysed by demethylmenaquinone methyltransferase / 2-methoxy-6-polyprenyl-1,4-benzoquinol methylase: PX52LOC_04896.
4-Hydroxy-3-polyprenylbenzoate => 2-Polyprenylphenol. 2-Polyprenylphenol + CO2 <=> 4-Hydroxy-3-polyprenylbenzoate (R04985, EC 4.1.1.98). Catalysed by 4-hydroxy-3-polyprenylbenzoate decarboxylase: PX52LOC_02582; flavin prenyltransferase: PX52LOC_04316.
Phylloquinone => Phylloquinol. Phylloquinone + NADH + H+ <=> Phylloquinol + NAD+ (R03816, EC 1.6.5.2). Catalysed by NAD(P)H dehydrogenase (quinone): PX52LOC_02385.
Menaquinone => Menaquinol. Menaquinone + H+ + NADH <=> Menaquinol + NAD+ (R02964, EC 1.6.5.2). Catalysed by NAD(P)H dehydrogenase (quinone): PX52LOC_02385.
2-Polyprenyl-6-methoxy-1,4-benzoquinone + S-Adenosyl-L-methionine <=> 2-Polyprenyl-3-methyl-6-methoxy-1,4-benzoquinone + S-Adenosyl-L-homocysteine (R08774). Catalysed by demethylmenaquinone methyltransferase / 2-methoxy-6-polyprenyl-1,4-benzoquinol methylase: PX52LOC_04896.
